Dimethylallyl diphosphate biosynthesis in Dechloromonas denitrificans

Class: Isoprenoid biosynthesis. Proteins placed by automatic annotation (unreviewed entries).

Sub-pathway: dimethylallyl diphosphate from (2E)-4-hydroxy-3-methylbutenyl diphosphate
Step 1 of 1: 4-hydroxy-3-methylbut-2-enyl diphosphate reductase (EC 1.17.7.4). Genes: ispH (AT959_03695, A0A133XMK4)
  isopentenyl diphosphate + 2 oxidized [2Fe-2S]-[ferredoxin] + H2O = (2E)-4-hydroxy-3-methylbut-2-enyl diphosphate + 2 reduced [2Fe-2S]-[ferredoxin] + 2 H(+) [RHEA:24488]
  dimethylallyl diphosphate + 2 oxidized [2Fe-2S]-[ferredoxin] + H2O = (2E)-4-hydroxy-3-methylbut-2-enyl diphosphate + 2 reduced [2Fe-2S]-[ferredoxin] + 2 H(+) [RHEA:24825]
